CTP biosynthesis via de novo pathway in Canibacter oris

Class: Pyrimidine metabolism. Proteins placed by automatic annotation (unreviewed entries).

Sub-pathway: UDP from UMP (UMPK route)
Step 1 of 1: UMP kinase (EC 2.7.4.22). Genes: pyrH (F5897_000042, A0A840DNI1)
  UMP + ATP = UDP + ADP [RHEA:24400]
